Selenocompound metabolism - Afipia carboxidovorans OM4
KEGG pathway oco00450
Organism: Afipia carboxidovorans OM4 (Prokaryotes > Bacteria > Alphaproteobacteria > Afipia)
The steps and any description are KEGG's general ones. This genome's genes are matched to them by orthology.
Class: Metabolism > Metabolism of other amino acids

## Reactions
* L-Selenocysteine => L-Alanine + Hydrogen selenide. L-Selenocysteine + Reduced acceptor <=> Hydrogen selenide + L-Alanine + Acceptor (R03599, EC 4.4.1.16). Catalysed by cysteine desulfurase / selenocysteine lyase: sufS (OCA4_c20220).
* Hydrogen selenide => Selenophosphoric acid. ATP + Hydrogen selenide + H2O <=> AMP + Selenophosphoric acid + Orthophosphate (R03595, EC 2.7.9.3). Catalysed by selenide, water dikinase: selD (OCA4_c27990).
* L-Seryl-tRNA(Sec) + Selenophosphoric acid => L-Selenocysteinyl-tRNA(Sec). L-Seryl-tRNA(Sec) + Selenophosphoric acid <=> L-Selenocysteinyl-tRNA(Sec) + Orthophosphate (R08219, EC 2.9.1.1). Catalysed by L-seryl-tRNA(Ser) seleniumtransferase: selA (OCA4_c28050).
* Selenate => Adenylyl selenate. ATP + Selenate <=> Diphosphate + Adenylyl selenate (R04929, EC 2.7.7.4). Catalysed by bifunctional enzyme CysN/CysC: cysN (OCA4_c07290); sulfate adenylyltransferase subunit 2: cysD (OCA4_c07300).
* L-Selenocystathionine => Selenohomocysteine. L-Selenocystathionine + H2O <=> Selenohomocysteine + Ammonia + Pyruvate (R04941, EC 4.4.1.13). Catalysed by cysteine-S-conjugate beta-lyase: metC (OCA4_c19700).
* Selenohomocysteine => L-Selenomethionine. Selenohomocysteine + 5-Methyltetrahydropteroyltri-L-glutamate <=> L-Selenomethionine + Tetrahydropteroyltri-L-glutamate (R09365, EC 2.1.1.13, 2.1.1.14). Catalysed by 5-methyltetrahydrofolate--homocysteine methyltransferase: metH (OCA4_c06920); 5-methyltetrahydropteroyltriglutamate--homocysteine methyltransferase: OCA4_c06700, metE (OCA4_c13230).
* L-Selenomethionine => Selenomethionyl-tRNA(Met). ATP + L-Selenomethionine + tRNA(Met) <=> AMP + Diphosphate + Selenomethionyl-tRNA(Met) (R04773, EC 6.1.1.10). Catalysed by methionyl-tRNA synthetase: metG (OCA4_c19030).
* Selenite => Hydrogen selenide. Hydrogen selenide + 3 NADP+ + 3 H2O <=> Selenite + 3 NADPH + 5 H+ (R03596, EC 1.8.1.9). Catalysed by thioredoxin reductase (NADPH): OCA4_c26180, trxB (OCA4_c28400).
* Methylselenic acid => Methaneselenol. 2 NADPH + 2 H+ + Methylselenic acid <=> 2 NADP+ + 2 H2O + Methaneselenol (R09372, EC 1.8.1.9). Catalysed by thioredoxin reductase (NADPH): OCA4_c26180, trxB.
